A KEGG organism pathway
Organism: Pontibacter sp. SGAir0037 (Prokaryotes > Bacteria > Bacteroidota > Pontibacter)
Projected from a reference pathway through KEGG orthologs, so not all of it need apply to this organism.
Only part of this genome's gene assignments is listed here.

Reaction sequence 1:
1. Pyruvate => (S)-2-Acetolactate. (S)-2-Acetolactate + CO2 <=> 2 Pyruvate (R00226, EC 2.2.1.6). Catalysed by acetolactate synthase I/II/III large subunit: ilvB (C1N53_01845); acetolactate synthase I/III small subunit: ilvN (C1N53_01850).
2. (S)-2-Acetolactate <=> 3-Hydroxy-3-methyl-2-oxobutanoic acid (R05071, EC 1.1.1.86). Catalysed by ketol-acid reductoisomerase: ilvC (C1N53_01855).
3. 3-Hydroxy-3-methyl-2-oxobutanoic acid <=> (R)-2,3-Dihydroxy-3-methylbutanoate. (R)-2,3-Dihydroxy-3-methylbutanoate + NADP+ <=> 3-Hydroxy-3-methyl-2-oxobutanoic acid + NADPH + H+ (R04440, EC 1.1.1.86). Catalysed by ketol-acid reductoisomerase: ilvC.
* Alternative to steps 2-3: (S)-2-Acetolactate => (R)-2,3-Dihydroxy-3-methylbutanoate. (R)-2,3-Dihydroxy-3-methylbutanoate + NADP+ <=> (S)-2-Acetolactate + NADPH + H+ (R04439, EC 1.1.1.86). Catalysed by ketol-acid reductoisomerase: ilvC.
4. (R)-2,3-Dihydroxy-3-methylbutanoate => 3-Methyl-2-oxobutanoic acid. (R)-2,3-Dihydroxy-3-methylbutanoate <=> 3-Methyl-2-oxobutanoic acid + H2O (R04441, EC 4.2.1.9). Catalysed by dihydroxy-acid dehydratase: ilvD (C1N53_01840).
5. 3-Methyl-2-oxobutanoic acid => L-Valine. L-Valine + 2-Oxoglutarate <=> 3-Methyl-2-oxobutanoic acid + L-Glutamate (R01214, EC 2.6.1.42). Catalysed by branched-chain amino acid aminotransferase: C1N53_13995.
6. New starting compound: 2-Oxobutanoate => (S)-2-Aceto-2-hydroxybutanoate. Pyruvate + 2-Oxobutanoate <=> (S)-2-Aceto-2-hydroxybutanoate + CO2 (R08648, EC 2.2.1.6). Catalysed by acetolactate synthase I/II/III large subunit: ilvB; acetolactate synthase I/III small subunit: ilvN.
7. (S)-2-Aceto-2-hydroxybutanoate <=> (R)-3-Hydroxy-3-methyl-2-oxopentanoate (R05069, EC 1.1.1.86). Catalysed by ketol-acid reductoisomerase: ilvC.
8. (R)-3-Hydroxy-3-methyl-2-oxopentanoate <=> (R)-2,3-Dihydroxy-3-methylpentanoate. (R)-2,3-Dihydroxy-3-methylpentanoate + NADP+ <=> (R)-3-Hydroxy-3-methyl-2-oxopentanoate + NADPH + H+ (R05068, EC 1.1.1.86). Catalysed by ketol-acid reductoisomerase: ilvC.
9. (R)-2,3-Dihydroxy-3-methylpentanoate => (S)-3-Methyl-2-oxopentanoic acid. (R)-2,3-Dihydroxy-3-methylpentanoate <=> (S)-3-Methyl-2-oxopentanoic acid + H2O (R05070, EC 4.2.1.9). Catalysed by dihydroxy-acid dehydratase: ilvD.
10. (S)-3-Methyl-2-oxopentanoic acid => L-Isoleucine. L-Isoleucine + 2-Oxoglutarate <=> (S)-3-Methyl-2-oxopentanoic acid + L-Glutamate (R02199, EC 2.6.1.42). Catalysed by branched-chain amino acid aminotransferase: C1N53_13995.

Reaction sequence 2 (genes listed for only part of it):
1. 3-Methyl-2-oxobutanoic acid + Acetyl-CoA => alpha-Isopropylmalate. Reaction R01213.
2. alpha-Isopropylmalate <=> (2R,3S)-3-Isopropylmalate. alpha-Isopropylmalate <=> 2-Isopropylmaleate + H2O (R03968, EC 4.2.1.33). Catalysed by 3-isopropylmalate/(R)-2-methylmalate dehydratase large subunit: leuC (C1N53_07690); 3-isopropylmalate/(R)-2-methylmalate dehydratase small subunit: leuD (C1N53_07685). Then: (2R,3S)-3-Isopropylmalate <=> 2-Isopropylmaleate + H2O (R04001, EC 4.2.1.33). Catalysed by 3-isopropylmalate/(R)-2-methylmalate dehydratase large subunit: leuC; 3-isopropylmalate/(R)-2-methylmalate dehydratase small subunit: leuD.
3. (2R,3S)-3-Isopropylmalate => 4-Methyl-2-oxopentanoate. (2R,3S)-3-Isopropylmalate + NAD+ <=> (2S)-2-Isopropyl-3-oxosuccinate + NADH + H+ (R04426, EC 1.1.1.85). Catalysed by 3-isopropylmalate dehydrogenase: leuB (C1N53_07680). Then: 4-Methyl-2-oxopentanoate + CO2 <=> (2S)-2-Isopropyl-3-oxosuccinate (R01652). Non-enzymatic.

Reaction sequence 3 (genes listed for only part of it):
1. Pyruvate => (R)-2-Methylmalate. Reaction R07399.
2. (R)-2-Methylmalate => 2-Methylmaleate. (R)-2-Methylmalate <=> 2-Methylmaleate + H2O (R03896, EC 4.2.1.35). Catalysed by 3-isopropylmalate/(R)-2-methylmalate dehydratase large subunit: leuC; 3-isopropylmalate/(R)-2-methylmalate dehydratase small subunit: leuD.
3. 2-Methylmaleate => D-erythro-3-Methylmalate. 2-Methylmaleate + H2O <=> D-erythro-3-Methylmalate (R03898, EC 4.2.1.35). Catalysed by 3-isopropylmalate/(R)-2-methylmalate dehydratase large subunit: leuC; 3-isopropylmalate/(R)-2-methylmalate dehydratase small subunit: leuD.
4. D-erythro-3-Methylmalate => 2-Oxobutanoate. 2-Oxobutanoate + CO2 + NADH + H+ <=> D-erythro-3-Methylmalate + NAD+ (R00994, EC 1.1.1.85). Catalysed by 3-isopropylmalate dehydrogenase: leuB.

Further reactions:
* 3-Methyl-2-oxobutanoic acid <=> L-Valine. L-Valine + Pyruvate <=> 3-Methyl-2-oxobutanoic acid + L-Alanine (R01215, EC 2.6.1.66). Catalysed by alanine-synthesizing transaminase: C1N53_04765.
* 3-Methyl-2-oxobutanoic acid => L-Valine. L-Valine + H2O + NAD+ <=> 3-Methyl-2-oxobutanoic acid + Ammonia + NADH + H+ (R01434, EC 1.4.1.9). Catalysed by leucine dehydrogenase: C1N53_18095.
* (S)-3-Methyl-2-oxopentanoic acid => L-Isoleucine. L-Isoleucine + NAD+ + H2O <=> (S)-3-Methyl-2-oxopentanoic acid + Ammonia + NADH + H+ (R02196, EC 1.4.1.9). Catalysed by leucine dehydrogenase: C1N53_18095.
* L-Leucine <=> 4-Methyl-2-oxopentanoate. L-Leucine + H2O + NAD+ <=> 4-Methyl-2-oxopentanoate + Ammonia + NADH + H+ (R01088, EC 1.4.1.9). Catalysed by leucine dehydrogenase: C1N53_18095.
* L-Leucine <=> 4-Methyl-2-oxopentanoate. L-Leucine + 2-Oxoglutarate <=> 4-Methyl-2-oxopentanoate + L-Glutamate (R01090, EC 2.6.1.42). Catalysed by branched-chain amino acid aminotransferase: C1N53_13995.

The pathway described above: Valine, leucine and isoleucine biosynthesis - Pontibacter sp. SGAir0037
KEGG pathway pont00290
Class: Metabolism > Amino acid metabolism

Modules complete in this genome:
* Valine/isoleucine biosynthesis, pyruvate => valine / 2-oxobutanoate => isoleucine (M00019)
* Isoleucine biosynthesis, threonine => 2-oxobutanoate => isoleucine (M00570)
* Leucine biosynthesis, 2-oxoisovalerate => 2-oxoisocaproate (M00432)
